Organism: Paenirhodobacter huangdaonensis. Proteins placed by automatic annotation (unreviewed entries).

Sub-pathway: D-ribose 5-phosphate from D-ribulose 5-phosphate (non-oxidative stage)
Step 1 of 1: ribose-5-phosphate isomerase (EC 5.3.1.6). Genes: rpiA (EOW66_10905, A0A443LSU5)
  aldehydo-D-ribose 5-phosphate = D-ribulose 5-phosphate [RHEA:14657]

Sub-pathway: D-glyceraldehyde 3-phosphate and beta-D-fructose 6-phosphate from D-ribose 5-phosphate and D-xylulose 5-phosphate (non-oxidative stage)
Step 2 of 3: transaldolase (EC 2.2.1.2). Genes: fsa (EOW66_05945, A0A3S3M061)
  D-sedoheptulose 7-phosphate + D-glyceraldehyde 3-phosphate = D-erythrose 4-phosphate + beta-D-fructose 6-phosphate [RHEA:17053]

Sub-pathway: D-ribulose 5-phosphate from D-glucose 6-phosphate (oxidative stage)
Step 1 of 3: glucose-6-phosphate dehydrogenase (NADP(+)) (EC 1.1.1.49); glucose-6-phosphate dehydrogenase [NAD(P)(+)] (EC 1.1.1.363). Genes: zwf (EOW66_14585, A0A443LNV2)
  D-glucose 6-phosphate + NADP(+) = 6-phospho-D-glucono-1,5-lactone + NADPH + H(+) [RHEA:15841]
Step 2 of 3: 6-phosphogluconolactonase (EC 3.1.1.31). Genes: pgl (EOW66_14590, A0A443LNX2)
  6-phospho-D-glucono-1,5-lactone + H2O = 6-phospho-D-gluconate + H(+) [RHEA:12556]

Pathway: pentose phosphate pathway (carbohydrate degradation) in Paenirhodobacter huangdaonensis.
